Organism: Enterococcus rotai. Proteins placed by automatic annotation (unreviewed entries).

Sub-pathway: L-alanine and anthranilate from L-kynurenine
Step 1 of 1: kynureninase (EC 3.7.1.3). Genes: kynU (ATZ35_13380, A0A0U2VXT2)
  L-kynurenine + H2O = anthranilate + L-alanine + H(+) [RHEA:16813]
  3-hydroxy-L-kynurenine + H2O = 3-hydroxyanthranilate + L-alanine + H(+) [RHEA:25143]

Pathway: L-kynurenine degradation (amino-acid degradation) in Enterococcus rotai.
